Organism: Pseudonocardia thermophila. Proteins placed by automatic annotation (unreviewed entries).

Sub-pathway: 5-aminolevulinate from L-glutamyl-tRNA(Glu)
Step 1 of 2: glutamyl-tRNA reductase (EC 1.2.1.70). Genes: hemA (SAMN05443637_11978, A0A1M6YAS2)
  (S)-4-amino-5-oxopentanoate + tRNA(Glu) + NADP(+) = L-glutamyl-tRNA(Glu) + NADPH + H(+) [RHEA:12344]
Step 2 of 2: glutamate-1-semialdehyde 2,1-aminomutase (EC 5.4.3.8). Genes: hemL (SAMN05443637_11969, A0A1M6Y9F0)
  (S)-4-amino-5-oxopentanoate = 5-aminolevulinate [RHEA:14265]

Sub-pathway: coproporphyrinogen-III from 5-aminolevulinate
Step 1 of 4: porphobilinogen synthase (EC 4.2.1.24). Genes: SAMN05443637_11974 (A0A1M6Y9P0)
  2 5-aminolevulinate = porphobilinogen + 2 H2O + H(+) [RHEA:24064]
Step 4 of 4: uroporphyrinogen decarboxylase (EC 4.1.1.37). Genes: hemE (SAMN05443637_1134, A0A1M6VR09)
  uroporphyrinogen III + 4 H(+) = coproporphyrinogen III + 4 CO2 [RHEA:19865]

Pathway: protoporphyrin-IX biosynthesis (porphyrin-containing compound metabolism) in Pseudonocardia thermophila.
